A KEGG organism pathway
Organism: Exiguobacterium mexicanum (Prokaryotes > Bacteria > Bacilli > Exiguobacterium)
Genes are placed on KEGG's reference pathway by orthology. The organism may not use every step.
Only part of this genome's gene assignments is listed here.

## Reaction sequence 1
Step 1: Glycine + Lipoylprotein <=> [Protein]-S8-aminomethyldihydrolipoyllysine + CO2 (R03425, EC 1.4.4.2). Catalysed by glycine cleavage system P protein (glycine dehydrogenase) subunit 1: gcvPA (ACNOIU_06080).
Step 2: [Protein]-S8-aminomethyldihydrolipoyllysine + Tetrahydrofolate <=> Dihydrolipoylprotein + 5,10-Methylenetetrahydrofolate + Ammonia (R04125, EC 2.1.2.10). Catalysed by glycine cleavage system T protein (aminomethyltransferase): gcvT (ACNOIU_06075).
Step 3: Dihydrolipoylprotein => Lipoylprotein. Dihydrolipoylprotein + NAD+ <=> Lipoylprotein + NADH + H+ (R03815, EC 1.8.1.4). Catalysed by dihydrolipoyl dehydrogenase: lpdA (ACNOIU_06215), lpdA (ACNOIU_07525), lpdA (ACNOIU_10060).
Step 4: From the substrate of step 2: Glycine + Tetrahydrofolate => Ammonia + 5,10-Methylenetetrahydrofolate. Glycine + Tetrahydrofolate + NAD+ <=> 5,10-Methylenetetrahydrofolate + Ammonia + CO2 + NADH + H+ (R01221, EC 1.4.1.27). Catalysed by glycine cleavage system P protein (glycine dehydrogenase) subunit 1: gcvPA; dihydrolipoyl dehydrogenase: lpdA; glycine cleavage system T protein (aminomethyltransferase): gcvT; glycine cleavage system H protein: gcvH (ACNOIU_04705).

## Further reactions
  Sarcosine => Glycine. Sarcosine + H2O + Oxygen <=> Glycine + Formaldehyde + Hydrogen peroxide (R00610, EC 1.5.3.1). Catalysed by sarcosine oxidase: solA (ACNOIU_15230).
  Glycine <=> L-Serine. 5,10-Methylenetetrahydrofolate + Glycine + H2O <=> Tetrahydrofolate + L-Serine (R00945, EC 2.1.2.1). Catalysed by glycine hydroxymethyltransferase: glyA (ACNOIU_02285).
  3-Phosphonooxypyruvate <=> O-Phospho-L-serine. O-Phospho-L-serine + 2-Oxoglutarate <=> 3-Phosphonooxypyruvate + L-Glutamate (R04173, EC 2.6.1.52). Catalysed by phosphoserine aminotransferase: serC (ACNOIU_05620).
  L-Threonine => L-2-Amino-3-oxobutanoic acid. L-Threonine + NAD+ <=> L-2-Amino-3-oxobutanoic acid + NADH + H+ (R01465, EC 1.1.1.103). Catalysed by threonine 3-dehydrogenase: tdh (ACNOIU_06620).
  L-Serine => L-Tryptophan. L-Serine + Indoleglycerol phosphate <=> L-Tryptophan + D-Glyceraldehyde 3-phosphate + H2O (R02722, EC 4.2.1.20). Catalysed by tryptophan synthase alpha chain: trpA (ACNOIU_01690).
  2-Phospho-D-glycerate <=> 3-Phospho-D-glycerate (R01518, EC 5.4.2.11, 5.4.2.12). Catalysed by 2,3-bisphosphoglycerate-dependent phosphoglycerate mutase: ACNOIU_15155; 2,3-bisphosphoglycerate-independent phosphoglycerate mutase: gpmI (ACNOIU_04545).

Name of this pathway: Glycine, serine and threonine metabolism - Exiguobacterium mexicanum
KEGG pathway emex00260
Class: Metabolism > Amino acid metabolism
